AMP biosynthesis via de novo pathway in Microbotryum saponariae

Class: Purine metabolism. Proteins placed by automatic annotation (unreviewed entries).

Sub-pathway: AMP from IMP
Step 1 of 2: adenylosuccinate synthase (EC 6.3.4.4). Genes: BZ3500_MVSOF-1268-A1-R1_CHR6-3G08820 (A0A2X0LJZ2)
  IMP + L-aspartate + GTP = N(6)-(1,2-dicarboxyethyl)-AMP + GDP + phosphate + 2 H(+) [RHEA:15753]
Step 2 of 2: adenylosuccinate lyase (EC 4.3.2.2). Genes: BZ3500_MVSOF-1268-A1-R1_CHR3-1G05685 (A0A2X0L3B1)
  N(6)-(1,2-dicarboxyethyl)-AMP = fumarate + AMP [RHEA:16853]
  (2S)-2-[5-amino-1-(5-phospho-beta-D-ribosyl)imidazole-4-carboxamido]succinate = 5-amino-1-(5-phospho-beta-D-ribosyl)imidazole-4-carboxamide + fumarate [RHEA:23920]
